Anaplerotic Reactions in Amycolatopsis marina CGMCC 4 3568
Subsystem of EMBL GEMs Amycolatopsis marina CGMCC 4 3568, a genome-scale metabolic model of Amycolatopsis marina CGMCC 4 3568. It holds 7 reactions and 9 genes.
The model file names no subsystems; reactions are grouped by the subsystem or pathway that their identifiers have in BiGG, VMH, KEGG or MetaCyc, so a group may be only a fragment of its pathway.

reaction | equation | compartment | EC | gene rule | PMID
ICL: Isocitrate lyase | Isocitrate => Glyoxylate + Succinate | cytosol | 4.1.3.1 | WP_091672530.1 | -
MALS: Malate synthase | Acetyl-CoA + Glyoxylate + H2O => CoA + H+ + L-Malate | cytosol | 2.3.3.9 | WP_091672528.1 or WP_091677782.1 | -
ME1: Malic enzyme (NAD) | L-Malate + NAD+ => CO2 + NADH + Pyruvate | cytosol | 1.1.1.39 | WP_091678735.1 | -
ME2: Malic enzyme (NADP) | L-Malate + NADP+ => CO2 + NADPH + Pyruvate | cytosol | 1.1.1.40 | WP_091678735.1 or WP_091679012.1 | -
PPA: Inorganic diphosphatase | H2O + Diphosphate => H+ + 2 Phosphate | cytosol | 3.6.1.1 | WP_091672028.1 or WP_091677637.1 or WP_091679653.1 | -
PPA2: Inorganic triphosphatase | H2O + Inorganic triphosphate => H+ + Phosphate + Diphosphate | cytosol | 3.6.1.25 | WP_091677637.1 or WP_091679653.1 | -
PPCK: Phosphoenolpyruvate carboxykinase | ATP + Oxaloacetate => ADP + CO2 + Phosphoenolpyruvate | cytosol | 4.1.1.49 | WP_091668704.1 | -